NAD(+) biosynthesis in Segatella salivae DSM 15606

Class: Cofactor biosynthesis. Proteins placed by automatic annotation (unreviewed entries).

Sub-pathway: nicotinate D-ribonucleotide from nicotinate
Step 1 of 1: nicotinate phosphoribosyltransferase (EC 6.3.4.21). Genes: pncB (HMPREF9420_1941, E6MR23)
  5-phospho-alpha-D-ribose 1-diphosphate + nicotinate + ATP + H2O = nicotinate beta-D-ribonucleotide + ADP + phosphate + diphosphate [RHEA:36163]

Sub-pathway: deamido-NAD(+) from nicotinate D-ribonucleotide
Step 1 of 1: nicotinate-nucleotide adenylyltransferase (EC 2.7.7.18). Genes: nadD (HMPREF9420_1969, E6MR51)
  nicotinate beta-D-ribonucleotide + ATP + H(+) = deamido-NAD(+) + diphosphate [RHEA:22860]

Sub-pathway: NAD(+) from deamido-NAD(+) (L-Gln route)
Step 1 of 1: NAD(+) synthase (glutamine-hydrolyzing) (EC 6.3.5.1). Genes: nadE (HMPREF9420_0332, E6MLG5)
  deamido-NAD(+) + L-glutamine + ATP + H2O = L-glutamate + AMP + diphosphate + NAD(+) + H(+) [RHEA:24384]
